A KEGG organism pathway
Organism: Caretta caretta (Loggerhead turtle) (Eukaryotes > Animals > Reptiles > Testudines)
Derived from the reference map by orthology, which does not show that the pathway is active here.

## Reactions
  Capecitabine (JAN/USP/INN) => 5'-Deoxy-5-fluorocytidine. Capecitabine + H2O <=> 5'-Deoxy-5-fluorocytidine + 1-Pentanol + CO2 (R08220, EC 3.1.1.1). Catalysed by carboxylesterase 1: 125620667; carboxylesterase 2: 125620668.
  5'-Deoxy-5-fluorocytidine => Doxifluridine (JP19/INN). 5'-Deoxy-5-fluorocytidine + H2O <=> 5'-Deoxy-5-fluorouridine + Ammonia (R08221, EC 3.5.4.5). Catalysed by cytidine deaminase: CDA (125624451).
  Doxifluridine (JP19/INN) => Fluorouracil (JP19/USP/INN). 5'-Deoxy-5-fluorouridine + Orthophosphate <=> 5-FU + 5-Deoxyribose-1-phosphate (R08222, EC 2.4.2.4). Catalysed by thymidine phosphorylase: TYMP (125630680).
  Fluorouracil (JP19/USP/INN) => 5,6-Dihydro-5-fluorouracil. 5-FU + NADPH + H+ <=> 5,6-Dihydro-5-fluorouracil + NADP+ (R08226, EC 1.3.1.2). Catalysed by dihydropyrimidine dehydrogenase (NADP+): DPYD (125640767).
  5,6-Dihydro-5-fluorouracil => alpha-Fluoro-beta-ureidopropionic acid. 5,6-Dihydro-5-fluorouracil + H2O <=> alpha-Fluoro-beta-ureidopropionic acid (R08227, EC 3.5.2.2). Catalysed by dihydropyrimidinase: DPYS (125632749).
  alpha-Fluoro-beta-ureidopropionic acid => alpha-Fluoro-beta-alanine. alpha-Fluoro-beta-ureidopropionic acid + H2O <=> alpha-Fluoro-beta-alanine + CO2 + Ammonia (R08228, EC 3.5.1.6). Catalysed by beta-ureidopropionase: UPB1 (125622969).
  Fluorouracil (JP19/USP/INN) <=> 5-Fluorouridine. 5-FU + alpha-D-Ribose 1-phosphate <=> 5-Fluorouridine + Orthophosphate (R08229, EC 2.4.2.3). Catalysed by uridine phosphorylase: UPP1 (125631867).
  5-Fluorouridine => 5-Fluorouridine monophosphate. 5-Fluorouridine + ATP <=> 5-Fluorouridine monophosphate + ADP (R08232, EC 2.7.1.48). Catalysed by uridine kinase: UCK2 (125640871), UCKL1 (125622190), UCK1 (125623367).
  5-Fluorouridine monophosphate => 5-Fluorouridine diphosphate. ATP + 5-Fluorouridine monophosphate <=> ADP + 5-Fluorouridine diphosphate (R11891, EC 2.7.4.14). Catalysed by UMP-CMP kinase: CMPK1 (125641402).
  5-Fluorouridine diphosphate => 5-Fluorodeoxyuridine diphosphate. 5-Fluorodeoxyuridine diphosphate + Thioredoxin disulfide + H2O <=> 5-Fluorouridine diphosphate + Thioredoxin (R11893, EC 1.17.4.1). Catalysed by ribonucleoside-diphosphate reductase subunit M1: RRM1 (125631265); ribonucleoside-diphosphate reductase subunit M2: RRM2 (125634563), RRM2B (125632731).
  5-Fluorodeoxyuridine diphosphate => 5-Fluorodeoxyuridine triphosphate. ATP + 5-Fluorodeoxyuridine diphosphate <=> ADP + 5-Fluorodeoxyuridine triphosphate (R11895, EC 2.7.4.6). Catalysed by nucleoside-diphosphate kinase: NME7 (125621038), 125621661, NME1 (125621662), NME3 (125643759), NME4 (125644020), NME6 (125625030).
  5-Fluorodeoxyuridine triphosphate => 5-Fluorodeoxyuridine monophosphate. 5-Fluorodeoxyuridine triphosphate + H2O <=> 5-Fluorodeoxyuridine monophosphate + Diphosphate (R11896, EC 3.6.1.23). Catalysed by dUTP diphosphatase: DUT (125643457).
  5-Fluorodeoxyuridine monophosphate => 5-Fluorodeoxyuridine diphosphate. ATP + 5-Fluorodeoxyuridine monophosphate <=> ADP + 5-Fluorodeoxyuridine diphosphate (R11892, EC 2.7.4.14). Catalysed by UMP-CMP kinase: CMPK1.
  5-Fluorouridine diphosphate => 5-Fluorouridine triphosphate. ATP + 5-Fluorouridine diphosphate <=> ADP + 5-Fluorouridine triphosphate (R11894, EC 2.7.4.6). Catalysed by nucleoside-diphosphate kinase: NME7, 125621661, NME1, NME3, NME4, NME6.
  Fluorouracil (JP19/USP/INN) <=> Floxuridine (USP/INN). 5-FU + 2-Deoxy-D-ribose 1-phosphate <=> 5-Fluorodeoxyuridine + Orthophosphate (R08230, EC 2.4.2.4). Catalysed by thymidine phosphorylase: TYMP.
  Floxuridine (USP/INN) => 5-Fluorodeoxyuridine monophosphate. 5-Fluorodeoxyuridine + ATP <=> 5-Fluorodeoxyuridine monophosphate + ADP (R08233, EC 2.7.1.21). Catalysed by thymidine kinase: TK2 (125620835), TK1 (125620958).
  Fluorouracil (JP19/USP/INN) => 5-Fluorouridine monophosphate. 5-FU + 5-Phospho-alpha-D-ribose 1-diphosphate <=> 5-Fluorouridine monophosphate + Diphosphate (R08231, EC 2.4.2.10). Catalysed by uridine monophosphate synthetase: UMPS (125644706).
  Mercaptopurine (INN) => 6-Thiourate. 6-Mercaptopurine + 2 H2O + 2 Oxygen <=> 6-Thiourate + 2 Hydrogen peroxide (R08235, EC 1.17.3.2). Catalysed by xanthine dehydrogenase/oxidase: XDH (125633707).
  Mercaptopurine (INN) => 6-Methylmercaptopurine. 6-Mercaptopurine + S-Adenosyl-L-methionine <=> 6-Methylmercaptopurine + S-Adenosyl-L-homocysteine (R08236, EC 2.1.1.67). Catalysed by thiopurine S-methyltransferase: TPMT (125632184).
  6-Methylmercaptopurine => 6-Methylthiopurine 5'-monophosphate ribonucleotide. 6-Methylmercaptopurine + 5-Phospho-alpha-D-ribose 1-diphosphate <=> 6-Methylthiopurine 5'-monophosphate ribonucleotide + Diphosphate (R08238, EC 2.4.2.8). Catalysed by hypoxanthine phosphoribosyltransferase: HPRT1 (125642717).
  Mercaptopurine (INN) => 6-Thioinosine-5'-monophosphate. 6-Mercaptopurine + 5-Phospho-alpha-D-ribose 1-diphosphate <=> 6-Thioinosine-5'-monophosphate + Diphosphate (R08237, EC 2.4.2.8). Catalysed by hypoxanthine phosphoribosyltransferase: HPRT1.
  6-Thioinosine-5'-monophosphate => 6-Methylthiopurine 5'-monophosphate ribonucleotide. 6-Thioinosine-5'-monophosphate + S-Adenosyl-L-methionine <=> 6-Methylthiopurine 5'-monophosphate ribonucleotide + S-Adenosyl-L-homocysteine (R08239, EC 2.1.1.67). Catalysed by thiopurine S-methyltransferase: TPMT.
  6-Thioinosine-5'-monophosphate => 6-Thioxanthine 5'-monophosphate. 6-Thioinosine-5'-monophosphate + NAD+ + H2O <=> 6-Thioxanthine 5'-monophosphate + NADH + H+ (R08240, EC 1.1.1.205). Catalysed by IMP dehydrogenase: IMPDH2 (125640249), IMPDH1 (125623408).
  6-Thioxanthine 5'-monophosphate => 6-Thioguanosine monophosphate. 6-Thioxanthine 5'-monophosphate + ATP + L-Glutamine + H2O <=> 6-Thioguanosine monophosphate + AMP + Diphosphate + L-Glutamate (R08244, EC 6.3.5.2). Catalysed by GMP synthase (glutamine-hydrolysing): GMPS (125643116).
  6-Thioguanosine monophosphate => 6-Methylthioguanosine monophosphate. 6-Thioguanosine monophosphate + S-Adenosyl-L-methionine <=> 6-Methylthioguanosine monophosphate + S-Adenosyl-L-homocysteine (R08246, EC 2.1.1.67). Catalysed by thiopurine S-methyltransferase: TPMT.
  6-Mercaptopurine ribonucleoside triphosphate => 6-Thioinosine-5'-monophosphate. 6-Mercaptopurine ribonucleoside triphosphate + H2O <=> 6-Thioinosine-5'-monophosphate + Diphosphate (R08243, EC 3.6.1.66). Catalysed by XTP/dITP diphosphohydrolase: ITPA (125638275).
  Tioguanine (INN) => 6-Thioguanosine monophosphate. Thioguanine + 5-Phospho-alpha-D-ribose 1-diphosphate <=> 6-Thioguanosine monophosphate + Diphosphate (R08245, EC 2.4.2.8). Catalysed by hypoxanthine phosphoribosyltransferase: HPRT1.
  Isoniazid (JP19/USP/INN) => N-Acetylisoniazid. Acetyl-CoA + Isoniazid <=> CoA + N-Acetylisoniazid (R08248, EC 2.3.1.5). Catalysed by arylamine N-acetyltransferase: NAT1 (125620893).
  N-Acetylisoniazid => Isonicotinic acid + Acetylhydrazine. N-Acetylisoniazid + H2O <=> Acetylhydrazine + Isonicotinic acid (R08249, EC 3.1.1.1). Catalysed by carboxylesterase 1: 125620667.
  Acetylhydrazine => N,N'-Diacetylhydrazine. Acetyl-CoA + Acetylhydrazine <=> CoA + N,N'-Diacetylhydrazine (R08250, EC 2.3.1.5). Catalysed by arylamine N-acetyltransferase: NAT1.
  Hydrazine => Acetylhydrazine. Acetyl-CoA + Hydrazine <=> CoA + Acetylhydrazine (R11902, EC 2.3.1.5). Catalysed by arylamine N-acetyltransferase: NAT1.
  Hepatotoxins => R-S-Glutathione. Hepatotoxins + Glutathione <=> R-S-Glutathione (R11905, EC 2.5.1.18). Catalysed by glutathione S-transferase: 125634053, 125634484, 125634485, 125634486, 125634487, 125634489, MGST3 (125641071), 125623050, 125623185, 125625078, MGST1 (125625533), GSTO1 (125639377); glutathione S-transferase P: GSTP1 (125638233).
  Isoniazid (JP19/USP/INN) => Hydrazine + Isonicotinic acid. Isoniazid + H2O <=> Isonicotinic acid + Hydrazine (R08251, EC 3.1.1.1). Catalysed by carboxylesterase 1: 125620667.
  Irinotecan (INN) => SN-38. Irinotecan + H2O <=> SN-38 + 1,4'-Bipiperidine-1'-carboxylic acid (R08255, EC 3.1.1.1). Catalysed by carboxylesterase 1: 125620667; carboxylesterase 2: 125620668.
  SN-38 => SN38 glucuronide. SN-38 + UDP-glucuronate <=> SN38 glucuronide + UDP (R08259, EC 2.4.1.17). Catalysed by glucuronosyltransferase: 125635102, 125644954, 125644956.
  SN38 glucuronide => SN-38. SN38 glucuronide + H2O <=> SN-38 + D-Glucuronate (R08260, EC 3.2.1.31). Catalysed by beta-glucuronidase: GUSB (125623800).
  NPC => SN-38. NPC + H2O <=> SN-38 + 4-Amino-1-piperidinecarboxylic acid (R08258, EC 3.1.1.1). Catalysed by carboxylesterase 1: 125620667; carboxylesterase 2: 125620668.
  Isoniazid (JP19/USP/INN) => Isonicotinoyl radical. Isoniazid + Hydrogen peroxide <=> Isonicotinoyl radical + Diimine + 2 H2O (R11906, EC 1.11.2.2). Catalysed by myeloperoxidase: MPO (125623878), 125624086.

## Compounds on the reference map, across all species
NAD+; NADP+; R-S-Glutathione; 6-Mercaptopurine; 5-Fluorodeoxyuridine monophosphate; 6-Thioinosine-5'-monophosphate; Hydrazine; Fluoroacetate; Azathioprine; Isoniazid; Isonicotinic acid; Acetylhydrazine; N-Acetylisoniazid; Thioguanine; 5-FU; SN-38; SN38 glucuronide; 5-Fluorodeoxyuridine; Capecitabine; Tegafur; 5'-Deoxy-5-fluorouridine; Carmofur; APC; NPC; 6-Thiourate; 6-Methylmercaptopurine; 6-Methylthiopurine 5'-monophosphate ribonucleotide; 6-Mercaptopurine ribonucleoside 5'-diphosphate; 6-Mercaptopurine ribonucleoside triphosphate; 6-Thioxanthine 5'-monophosphate; 6-Thioguanosine monophosphate; 6-Methylthioguanosine monophosphate; 1-Methyl-4-nitroimidazole; N,N'-Diacetylhydrazine; Isonicotinylglycine; Isoniazid pyruvate; Isoniazid alpha-ketoglutaric acid; 5,6-Dihydro-5-fluorouracil; alpha-Fluoro-beta-ureidopropionic acid; alpha-Fluoro-beta-alanine; 5-Fluorouridine; 5-Fluorouridine monophosphate; 5'-Deoxy-5-fluorocytidine; Irinotecan; 5-Fluorouridine diphosphate; 5-Fluorouridine triphosphate; 5-Fluorodeoxyuridine diphosphate; 5-Fluorodeoxyuridine triphosphate; Isonicotinoyl radical; Hepatotoxins; Isonicotinoyl-NAD adduct; Isonicotinoyl-NADP adduct

The pathway described above: Drug metabolism - other enzymes - Caretta caretta (Loggerhead turtle)
KEGG pathway ccay00983
Class: Metabolism > Xenobiotics biodegradation and metabolism
